Organism: Macaca mulatta

Ligands in cell-cell communication lists:
1. ANXA1: listed by ConnectomeDB2025; inferred from the human pair; PMID 10882119
2. CTSG: listed by ConnectomeDB2025; inferred from the human pair; PMID 15210802
3. FAM3D: listed by ConnectomeDB2025; inferred from the human pair; PMID 29853563
4. TAFA4: listed by ConnectomeDB2025; inferred from the human pair; PMID 25109685

Receptor: FPR1
Protein name: N-formyl peptide receptor 1 (Fragment)